Carbohydrate metabolism > starch metabolism > degradation > phosphorylation
Lupinus albus, MapMan bin assignment (PLAZA 5.0)

Identifier: 3.2.3.1
Parent bin: Carbohydrate metabolism > starch metabolism > degradation
Child terms with annotated genes: Carbohydrate metabolism > starch metabolism > degradation > phosphorylation > glucan, water dikinase (GWD) (5); Carbohydrate metabolism > starch metabolism > degradation > phosphorylation > phosphoglucan, water dikinase (PWD) (1); Carbohydrate metabolism > starch metabolism > degradation > phosphorylation > dikinase regulator (ESV1) (1)

Carbohydrate metabolism > starch metabolism > degradation > phosphorylation > glucan, water dikinase (GWD) (5):
Lalb_Chr09g0334851 Lalb_Chr09g0334861 Lalb_Chr09g0334871 Lalb_Chr16g0392241 Lalb_Chr23g0269941

Carbohydrate metabolism > starch metabolism > degradation > phosphorylation > phosphoglucan, water dikinase (PWD) (1):
- Lalb_Chr02g0144531

Carbohydrate metabolism > starch metabolism > degradation > phosphorylation > dikinase regulator (ESV1) (1):
Lalb_Chr11g0061661
